# Folate transport and metabolism - Cellulomonas xiejunii
KEGG pathway cxie04981
Organism: Cellulomonas xiejunii (Prokaryotes > Bacteria > Actinomycetota > Cellulomonas)
The steps and any description are KEGG's general ones. This genome's genes are matched to them by orthology.
Class: Organismal Systems > Digestive system

Genes
  NP048_04355: 5-formyltetrahydrofolate cyclo-ligase [K01934; EC 6.3.3.2]
  NP048_07595: dihydrofolate reductase [K00287; EC 1.5.1.3]
  NP048_12665: serine hydroxymethyltransferase [K00600; EC 2.1.2.1]
  NP048_07590: thymidylate synthase [K00560; EC 2.1.1.45]
